Organism: Kangiella geojedonensis. Proteins placed by automatic annotation (unreviewed entries).

Sub-pathway: ADP-L-glycero-beta-D-manno-heptose from D-glycero-beta-D-manno-heptose 7-phosphate
Step 1 of 4: D-glycero-beta-D-manno-heptose-7-phosphate kinase (EC 2.7.1.167); D-glycero-beta-D-manno-heptose 1-phosphate adenylyltransferase (EC 2.7.7.70). Genes: hldE (TQ33_1831, A0A0F6TS25)
  D-glycero-beta-D-manno-heptose 7-phosphate + ATP = D-glycero-beta-D-manno-heptose 1,7-bisphosphate + ADP + H(+) [RHEA:27473]
  D-glycero-beta-D-manno-heptose 1-phosphate + ATP + H(+) = ADP-D-glycero-beta-D-manno-heptose + diphosphate [RHEA:27465]

Pathway: ADP-L-glycero-beta-D-manno-heptose biosynthesis (nucleotide-sugar biosynthesis) in Kangiella geojedonensis.
